L-tryptophan biosynthesis in Dictyoglomus thermophilum H-6-12

Class: Amino-acid biosynthesis. Proteins placed by automatic annotation (unreviewed entries).

Sub-pathway: L-tryptophan from chorismate
Step 1 of 5: anthranilate synthase (EC 4.1.3.27). Genes: trpE (DICTH_0529, B5YD03)
  chorismate + L-glutamine = anthranilate + pyruvate + L-glutamate + H(+) [RHEA:21732]
Step 3 of 5: phosphoribosylanthranilate isomerase (EC 5.3.1.24). Genes: trpF (DICTH_0533, B5YD07)
  N-(5-phospho-beta-D-ribosyl)anthranilate = 1-(2-carboxyphenylamino)-1-deoxy-D-ribulose 5-phosphate [RHEA:21540]
Step 4 of 5: indole-3-glycerol-phosphate synthase (EC 4.1.1.48). Genes: trpC (DICTH_0532, B5YD06)
  1-(2-carboxyphenylamino)-1-deoxy-D-ribulose 5-phosphate + H(+) = (1S,2R)-1-C-(indol-3-yl)glycerol 3-phosphate + CO2 + H2O [RHEA:23476]
Step 5 of 5: tryptophan synthase (EC 4.2.1.20). Genes: trpB (DICTH_0534, B5YD08), trpB (DICTH_1154, B5YEN1)
  (1S,2R)-1-C-(indol-3-yl)glycerol 3-phosphate + L-serine = D-glyceraldehyde 3-phosphate + L-tryptophan + H2O [RHEA:10532]
